Organism: Sinorhizobium medicae WSM419. Proteins placed by automatic annotation (unreviewed entries).

Sub-pathway: FMN from riboflavin (ATP route)
Step 1 of 1: riboflavin kinase (EC 2.7.1.26); FAD synthase (EC 2.7.7.2). Genes: Smed_0411 (A6U6I8)
  riboflavin + ATP = FMN + ADP + H(+) [RHEA:14357]
  FMN + ATP + H(+) = FAD + diphosphate [RHEA:17237]

Pathway: FMN biosynthesis (cofactor biosynthesis) in Sinorhizobium medicae WSM419.
